# Solute transport > primary active transport > ABC superfamily > ABC1 family

Organism: Arabidopsis thaliana
Source: MapMan bin assignment (MapMan store resource 532)

Solute transport > primary active transport > ABC superfamily > ABC1 family > subfamily ABCB transporter (28):
- ABCB25 (ABC transporter of the mitochondrion 3)
- ABCB9 (P-glycoprotein 9)
- ABCB20 (P-glycoprotein 20)
- ABCB27 (transporter associated with antigen processing protein 2)
- ABCB17 (P-glycoprotein 17)
- ABCB12 (P-glycoprotein 12)
- ABCB7 (P-glycoprotein 7)
- ABCB11 (P-glycoprotein 11)
- ABCB1 (ATP binding cassette subfamily B1)
- PGP10 (P-glycoprotein 10)
- ABCB13 (P-glycoprotein 13)
- ABCB26 (transporter associated with antigen processing protein 1)
- ABCB21 (P-glycoprotein 21)
- ABCB23 (ABC transporter of the mitochondrion 1)
- ABCB3 (P-glycoprotein 3)
- ABCB22 (ABC transporter family protein)
- ABCB15 (ABC transporter family protein)
- ABCB19 (ATP binding cassette subfamily B19)
- ABCB6 (P-glycoprotein 6)
- ABCB18 (P-glycoprotein 18)
- ABCB29 (ABC2 homolog 12)
- ABCB24 (ABC transporter of the mitochondrion 2)
- ABCB4 (ATP binding cassette subfamily B4)
- ABCB2 (P-glycoprotein 2)
- ABCB5 (P-glycoprotein 5)
- ABCB14 (P-glycoprotein 14)
- ABCB16 (P-glycoprotein 16)
- ABCB28 (non-intrinsic ABC protein 8)

Solute transport > primary active transport > ABC superfamily > ABC1 family > subfamily ABCC transporter (15):
ABCC1, ABCC10, ABCC11, ABCC12, ABCC13, ABCC14, ABCC15, ABCC2, ABCC3, ABCC4, ABCC5, ABCC6, ABCC7, ABCC8, ABCC9

Solute transport > primary active transport > ABC superfamily > ABC1 family > subfamily ABCD transporter (2):
ABCD1 ABCD2

Identifier: 24.1.3.1
Parent bin: Solute transport > primary active transport > ABC superfamily
Child terms with annotated genes: Solute transport > primary active transport > ABC superfamily > ABC1 family > subfamily ABCB transporter (28); Solute transport > primary active transport > ABC superfamily > ABC1 family > subfamily ABCC transporter (15); Solute transport > primary active transport > ABC superfamily > ABC1 family > subfamily ABCD transporter (2)
